Coenzyme A biosynthesis in Halopseudomonas salegens

Class: Cofactor biosynthesis. Proteins placed by automatic annotation (unreviewed entries).

Sub-pathway: CoA from (R)-pantothenate
Step 1 of 5: pantothenate kinase (EC 2.7.1.33). Genes: coaX (SAMN05216210_2823, A0A1H2H733)
  (R)-pantothenate + ATP = (R)-4'-phosphopantothenate + ADP + H(+) [RHEA:16373]
Step 3 of 5: phosphopantothenoylcysteine decarboxylase (EC 4.1.1.36); phosphopantothenate--cysteine ligase (CTP) (EC 6.3.2.5). Genes: coaBC (SAMN05216210_3320, A0A1H2HUD9)
  N-[(R)-4-phosphopantothenoyl]-L-cysteine + H(+) = (R)-4'-phosphopantetheine + CO2 [RHEA:16793]
  (R)-4'-phosphopantothenate + L-cysteine + CTP = N-[(R)-4-phosphopantothenoyl]-L-cysteine + CMP + diphosphate + H(+) [RHEA:19397]
Step 4 of 5: pantetheine-phosphate adenylyltransferase (EC 2.7.7.3). Genes: coaD (SAMN05216210_3471, A0A1H2I1V1)
  (R)-4'-phosphopantetheine + ATP + H(+) = 3'-dephospho-CoA + diphosphate [RHEA:19801]
